Fructose and mannose metabolism - Clostridium thermosuccinogenes
KEGG pathway cthd00051
Organism: Clostridium thermosuccinogenes (Prokaryotes > Bacteria > Clostridia > Clostridium)
Projected from a reference pathway through KEGG orthologs, so not all of it need apply to this organism.
Class: Metabolism > Carbohydrate metabolism

## GDP-Man biosynthesis, Fru-6P => GDP-Man (module M01000, complete in this genome)
(1) D-Fructose 6-phosphate <=> D-Mannose 6-phosphate. D-Mannose 6-phosphate <=> D-Fructose 6-phosphate (R00772, EC 5.3.1.8). Catalysed by mannose-6-phosphate isomerase: CDO33_00540.
(2) D-Mannose 6-phosphate <=> D-Mannose 1-phosphate (R01818, EC 5.4.2.8). Catalysed by mannose-1-phosphate guanylyltransferase / phosphomannomutase: CDO33_07985.
(3) D-Mannose 1-phosphate => GDP-mannose. GTP + D-Mannose 1-phosphate <=> Diphosphate + GDP-mannose (R00885, EC 2.7.7.13). Catalysed by mannose-1-phosphate guanylyltransferase: CDO33_11830; mannose-1-phosphate guanylyltransferase: CDO33_15935; mannose-1-phosphate guanylyltransferase / phosphomannomutase: CDO33_07985.

## GDP-L-Fuc biosynthesis, GDP-Man => GDP-L-Fuc (module M01016, complete in this genome)
(1) GDP-mannose => GDP-4-dehydro-6-deoxy-D-mannose. GDP-mannose <=> GDP-4-dehydro-6-deoxy-D-mannose + H2O (R00888, EC 4.2.1.47). Catalysed by GDPmannose 4,6-dehydratase: gmd (CDO33_15995).
(2) GDP-4-dehydro-6-deoxy-D-mannose => GDP-L-fucose. GDP-L-fucose + NADP+ <=> GDP-4-dehydro-6-deoxy-D-mannose + NADPH + H+ (R05692, EC 1.1.1.271). Catalysed by GDP-L-fucose synthase: CDO33_15985.

## Further reactions
* D-Fructose => D-Fructose 6-phosphate. ATP + D-Fructose <=> ADP + D-Fructose 6-phosphate (R00760, EC 2.7.1.4). Catalysed by fructokinase: CDO33_11935, CDO33_13025, CDO33_01915.
* D-Fructose 6-phosphate => D-Fructose 1,6-bisphosphate. ATP + D-Fructose 6-phosphate <=> ADP + D-Fructose 1,6-bisphosphate (R00756, EC 2.7.1.11). Catalysed by 6-phosphofructokinase 1: pfkA (CDO33_05705); ATP-dependent phosphofructokinase / diphosphate-dependent phosphofructokinase: CDO33_15915, CDO33_15150.
* D-Fructose 6-phosphate <=> D-Fructose 1,6-bisphosphate. Diphosphate + D-Fructose 6-phosphate <=> Orthophosphate + D-Fructose 1,6-bisphosphate (R00764, EC 2.7.1.90). Catalysed by ATP-dependent phosphofructokinase / diphosphate-dependent phosphofructokinase: CDO33_15915, CDO33_15150.
* D-Fructose 1,6-bisphosphate <=> D-Glyceraldehyde 3-phosphate. D-Fructose 1,6-bisphosphate <=> Glycerone phosphate + D-Glyceraldehyde 3-phosphate (R01068, EC 4.1.2.13). Catalysed by fructose-bisphosphate aldolase, class II: fba (CDO33_15910).
* D-Fructose 1-phosphate <=> Glycerone phosphate + D-Glyceraldehyde (R02568, EC 4.1.2.13). Catalysed by fructose-bisphosphate aldolase, class II: fba.
* Fructan => D-Fructose. Fructan(n+1) + H2O <=> D-Fructose + Fructan(n) (R00879, EC 3.2.1.80). Catalysed by fructan beta-fructosidase: CDO33_11890, CDO33_01905.
* L-Rhamnose <=> L-Rhamnulose (R02437, EC 5.3.1.14). Catalysed by L-rhamnose isomerase: CDO33_08195.
* L-Rhamnulose => L-Rhamnulose 1-phosphate. ATP + L-Rhamnulose <=> ADP + L-Rhamnulose 1-phosphate (R03014, EC 2.7.1.5). Catalysed by rhamnulokinase: CDO33_08180.
* D-Sorbitol <=> D-Fructose. D-Sorbitol + NAD+ <=> D-Fructose + NADH + H+ (R00875, EC 1.1.1.14). Catalysed by L-iditol 2-dehydrogenase: CDO33_05130.
* L-Fucose <=> L-Fuculose (R03163, EC 5.3.1.25, 5.3.1.3). Catalysed by L-fucose/D-arabinose isomerase: CDO33_09230.
* L-Fuculose 1-phosphate => (S)-Lactaldehyde + Glycerone phosphate. L-Fuculose 1-phosphate <=> Glycerone phosphate + (S)-Lactaldehyde (R02262, EC 4.1.2.17). Catalysed by L-fuculose-phosphate aldolase: CDO33_08170.
* D-Allose 6-phosphate <=> D-Allulose 6-phosphate (R09030, EC 5.3.1.6). Catalysed by ribose 5-phosphate isomerase B: rpiB (CDO33_19240), rpiB (CDO33_06160).

## Other genes on the map
* CDO33_15085: triose-phosphate isomerase [K00927; EC 2.7.2.3]

## Modules complete in this genome
* GDP-L-Fuc biosynthesis, GDP-Man => GDP-L-Fuc (M01016)
* GDP-Man biosynthesis, Fru-6P => GDP-Man (M01000)
